Pathway: Bacterial secretion system - Pantoea stewartii subsp. stewartii
KEGG pathway pstw03070
Organism: Pantoea stewartii subsp. stewartii (Prokaryotes > Bacteria > Enterobacteria > Pantoea)
Projected from a reference pathway through KEGG orthologs, so not all of it need apply to this organism.
Class: Environmental Information Processing > Membrane transport

Gram-negative bacteria secrete a wide range of proteins whose functions include biogenesis of organelles, such as pilli and flagella, nutrient acquisition, virulence, and efflux of drugs and other toxins. Six distinct secretion systems have been shown to mediate protein export through the inner and outer membranes of Gram-negative bacteria. These pathways are highly conserved throughout the Gram-negative bacterial species. In Gram-positive bacteria, secreted proteins are commonly translocated across the single membrane by the Sec pathway or the two-arginine (Tat) pathway.

Genes:
  DSJ_20520: outer membrane channel protein TolC [K12340]
  DSJ_23895: EscF/YscF/HrpA family type III secretion system needle major subunit [K03221]
  DSJ_24085: EscF/YscF/HrpA family type III secretion system needle major subunit [K03221]
  DSJ_25055: type III secretion system protein [K04056]
  DSJ_23955: EscC/YscC/HrcC family type III secretion system outer membrane ring protein [K03219]
  DSJ_24980: EscC/YscC/HrcC family type III secretion system outer membrane ring protein [K03219]
  DSJ_25035: SepL/TyeA/HrpJ family type III secretion system gatekeeper [K04058]
  DSJ_23880: EscJ/YscJ/HrcJ family type III secretion inner membrane ring protein [K03222]
  DSJ_25000: EscJ/YscJ/HrcJ family type III secretion inner membrane ring protein [K03222]
  DSJ_23830: EscR/YscR/HrcR family type III secretion system export apparatus protein [K03226]
  DSJ_25070: EscR/YscR/HrcR family type III secretion system export apparatus protein [K03226]
  DSJ_23825: EscS/YscS/HrcS family type III secretion system export apparatus protein [K03227]
  DSJ_25075: EscS/YscS/HrcS family type III secretion system export apparatus protein [K03227]
  DSJ_23820: EscT/YscT/HrcT family type III secretion system export apparatus protein [K03228]
  DSJ_25080: EscT/YscT/HrcT family type III secretion system export apparatus protein [K03228]
  DSJ_23815: EscU/YscU/HrcU family type III secretion system export apparatus switch protein [K03229]
  DSJ_25085: EscU/YscU/HrcU family type III secretion system export apparatus switch protein [K03229]
  DSJ_23855: EscV/YscV/HrcV family type III secretion system export apparatus protein [K03230]
  DSJ_24110: EscV/YscV/HrcV family type III secretion system export apparatus protein [K03230]
  DSJ_25040: EscV/YscV/HrcV family type III secretion system export apparatus protein [K03230]
  DSJ_23850: EscN/YscN/HrcN family type III secretion system ATPase [K03224; EC 7.4.2.8]
  fliI (DSJ_25050): flagellum-specific ATP synthase FliI [K03224; EC 7.4.2.8]
  DSJ_23835: type III secretion protein [K03225]
  DSJ_24135: hypothetical protein [K03225]
  DSJ_25065: type III secretion system protein [K03225]
  DSJ_24990: type III secretion system protein [K03223]
  DSJ_23680: type II secretion system protein GspD [K02453]
  DSJ_23730: general secretion pathway protein [K02465]
  DSJ_23675: hypothetical protein [K02452]
  DSJ_23690: type II secretion system protein GspF [K02455]
  DSJ_23695: type II secretion system protein GspG [K02456]
  DSJ_23700: type II secretion system protein GspI [K02458]
  DSJ_23705: type II secretion system protein GspJ [K02459]
  DSJ_23710: general secretion pathway protein GspK [K02460]
  DSJ_23715: general secretion pathway protein GspL [K02461]
  DSJ_23720: hypothetical protein [K02462]
  DSJ_23685: type II secretion system protein GspE [K02454; EC 7.4.2.8]
  DSJ_23725: prepilin peptidase [K02464; EC 3.4.23.43, 2.1.1.-]
  DSJ_19325: protein-export membrane protein SecD [K03072]
  DSJ_19320: protein-export membrane protein SecF [K03074]
  DSJ_01970: preprotein translocase subunit SecE [K03073]
  DSJ_04045: preprotein translocase subunit SecG [K03075]
  DSJ_00415: preprotein translocase subunit SecY [K03076]
  DSJ_19330: preprotein translocase subunit YajC [K03210]
  DSJ_22485: membrane protein insertase YidC [K03217]
  DSJ_06285: preprotein translocase subunit SecA [K03070; EC 7.4.2.8]
  DSJ_06280: SecA regulator SecM [K13301]
  DSJ_01245: signal recognition particle-docking protein FtsY [K03110]
  DSJ_02580: protein-export chaperone SecB [K03071]
  DSJ_05420: signal recognition particle protein [K03106; EC 3.6.5.4]
  DSJ_21910: Sec-independent protein translocase TatA [K03116]
  DSJ_21905: twin arginine-targeting protein translocase TatB [K03117]
  DSJ_21900: twin arginine-targeting protein translocase TatC [K03118]
  tatE (DSJ_07980): Sec-independent protein translocase TatE [K03425]
  DSJ_00825: type VI secretion protein [K03194]
  DSJ_22950: hypothetical protein [K03194]
  DSJ_00820: TriB protein [K03197]
  DSJ_00810: type IV secretion system protein VirB5 [K03200]
  DSJ_00815: ATPase [K03199; EC 7.4.2.8]
  DSJ_22960: conjugal transfer protein [K03199; EC 7.4.2.8]
  DSJ_12640: type VI secretion system protein ImpL [K11891]
  DSJ_12645: hypothetical protein [K11892]
